# Steroid Biosynthesis (SMP0063670, PW064651)

Organism: Mus musculus
Category: Metabolite Pathway / Metabolic
Propagated by homology from PW000050

## Description
The steroid biosynthesis (or cholesterol biosynthesis) pathway is an anabolic metabolic pathway that produces steroids from simple precursors. It starts with the mevalonate pathway, where acetyl-CoA and acetoacetyl-CoA are the first two building blocks. These compounds are joined together via the enzyme hydroxy-3-methylgutaryl (HMG)-CoA synthase to produce the compound known as hydroxy-3-methylgutaryl-CoA (HMG-CoA). This compound is then reduced to mevalonic acid via the enzyme HMG-CoA reductase. It is important to note that HMG-CoA reductase is the protein target of many cholesterol-lowering drugs called statins (PMID: 12602122). The resulting mevalonic acid (or mevalonate) is then phosphorylated by the enzyme known as mevalonate kinase to form mevalonate-5-phosphate, which is then phosphorylated again by phosphomevalonate kinase to form mevolonate-5-pyrophsophate. This pyrophosphorylated compound is subsequently decarboxylated via the enzyme mevolonate-5-pyrophsophate decarboxylase to form isopentylpyrophosphate (IPP). IPP can also be isomerized (via isopentenyl-PP-isomerase) to form dimethylallylpyrophosphate (DMAPP). IPP and DMAPP can both donate isoprene units, which can then be joined together to make farnesyl and geranylgeranyl intermediates. Specifically, three molecules of IPP condense to form farnesyl pyrophosphate through the action of the enzyme known as geranyl transferase. Two molecules of farnesyl pyrophosphate then condense to form a molecule known as squalene by the action of the enzyme known as squalene synthase in the cell’s endoplasmic reticulum. The enzyme oxidosqualene cyclase then cyclizes squalene to form lanosterol. Lanosterol is a tetracyclic triterpenoid, and serves as the framework from which all steroids are derived. 14-Demethylation of lanosterol by a cytochrome P450 enzyme known as CYP51 eventually yields cholesterol. Cholesterol is the central steroid in human biology. It can be obtained from animal fats consumed in the diet or synthesized de novo (as described above). Cholesterol is an essential constituent of lipid bilayer membranes (where it forms cholesterol esters) and is the starting point for the biosynthesis of steroid hormones, bile acids and bile salts, and vitamin D. Steroid hormones are mostly synthesized in the adrenal gland and gonads. They regulate energy metabolism and stress responses (via glucocorticoids such as cortisol), salt balance (mineralocorticoids such as aldosterone), and sexual development and function (via androgens such as testosterone and estrogens such as estradiol). Bile acids and bile salts (such as taurocholate) are mostly synthesized in the liver. They are released into the intestine and function as detergents to solubilize dietary fats. Cholesterol is the main constituent of atheromas. These are the fatty lumps found in the walls of arteries that occur in atherosclerosis and, when ruptured, can cause heart attacks.

## Reactions
1. 2 Acetyl-CoA <=> Acetoacetyl-CoA + Coenzyme A; catalysed by Acetyl-CoA acetyltransferase, cytosolic; in Cytoplasm
2. Water + Acetoacetyl-CoA + Acetyl-CoA => 3-Hydroxy-3-methylglutaryl-CoA + Coenzyme A; catalysed by Hydroxymethylglutaryl-CoA synthase, mitochondrial (Hmgcs2); EC 2.3.3.10; in Cytoplasm
3. 3-Hydroxy-3-methylglutaryl-CoA + NADPH => NADP + Mevalonic acid + Coenzyme A; catalysed by 3-hydroxy-3-methylglutaryl-coenzyme A reductase; EC 1.1.1.34; in Endoplasmic Reticulum
4. Adenosine triphosphate + Mevalonic acid => Mevalonic acid-5P + Adenosine diphosphate; EC 2.7.1.36; in Cytoplasm
5. Adenosine triphosphate + Mevalonic acid-5P => (S)-5-Diphosphomevalonic acid + Adenosine diphosphate; catalysed by Phosphomevalonate kinase (Pmvk); EC 2.7.4.2; in Peroxisome
6. Adenosine triphosphate + (S)-5-Diphosphomevalonic acid => Carbon dioxide + Isopentenyl pyrophosphate + Adenosine diphosphate + Phosphate; EC 4.1.1.33; in Cytoplasm
7. Isopentenyl pyrophosphate <=> Dimethylallylpyrophosphate; EC 5.3.3.2; in Peroxisome
8. Dimethylallylpyrophosphate + Isopentenyl pyrophosphate => Geranyl-PP + Pyrophosphate; catalysed by Geranylgeranyl pyrophosphate synthase, Farnesyl pyrophosphate synthase; in Cytoplasm
9. Isopentenyl pyrophosphate + Geranyl-PP => Farnesyl pyrophosphate + Pyrophosphate; catalysed by Geranylgeranyl pyrophosphate synthase, Farnesyl pyrophosphate synthase; in Cytoplasm
10. 2 Farnesyl pyrophosphate + NADPH => Squalene + 2 Pyrophosphate + NADP; EC 2.5.1.21; in Endoplasmic Reticulum Membrane
11. Oxygen + Squalene + NADPH => Water + (S)-2,3-Epoxysqualene + NADP; EC 1.14.13.132; in Endoplasmic Reticulum Membrane
12. (S)-2,3-Epoxysqualene => Lanosterol; EC 5.4.99.7; in Cytoplasm
13. Lanosterol + 3 Oxygen + 3 NADPH => 4 Water + Formic acid + 4,4-Dimethylcholesta-8,14,24-trienol + 3 NADP; EC 1.14.13.70; in Endoplasmic Reticulum Membrane
14. NADPH + 4,4-Dimethylcholesta-8,14,24-trienol => 4,4-Dimethyl-5a-cholesta-8,24-dien-3-b-ol + NADP; EC 1.3.1.70; in Endoplasmic Reticulum Membrane
15. 4,4-Dimethyl-5a-cholesta-8,24-dien-3-b-ol + 3 Oxygen + 3 NADPH => 4 Water + 4a-Methylzymosterol-4-carboxylic acid + 3 NADP; catalysed by Lathosterol oxidase (Sc5d); EC 1.14.13.72; in Endoplasmic Reticulum Membrane
16. 4a-Methylzymosterol-4-carboxylic acid + NADP => Carbon dioxide + NADPH + 3-Keto-4-methylzymosterol; catalysed by UDP-glucuronic acid decarboxylase 1 (Uxs1); EC 1.1.1.170; in Endoplasmic Reticulum Membrane
17. NADPH + 3-Keto-4-methylzymosterol => 4a-Methylzymosterol + NADP; catalysed by WW domain-containing oxidoreductase (Wwox); in Endoplasmic Reticulum Membrane
18. 4a-Methylzymosterol => Zymosterol intermediate 2; spontaneous; in Cytoplasm
19. Zymosterol intermediate 2 + NADPH => 5a-Cholest-8-en-3b-ol + NADP; EC 1.3.1.72; in Endoplasmic Reticulum Membrane
20. Zymosterol intermediate 2 => 5a-Cholesta-7,24-dien-3b-ol; EC 5.3.3.5; in Endoplasmic Reticulum Membrane
21. 5a-Cholesta-7,24-dien-3b-ol + NADPH <=> Lathosterol + NADP; EC 1.3.1.72; in Endoplasmic Reticulum Membrane
22. Oxygen + Lathosterol + NADPH <=> 2 Water + 7-Dehydrocholesterol + NADP; catalysed by Lathosterol oxidase (Sc5d); EC 1.14.21.6; in Endoplasmic Reticulum Membrane
23. NADPH + 7-Dehydrocholesterol => Cholesterol + NADP; EC 5.3.3.5; in Endoplasmic Reticulum Membrane
24. Cholesterol + Fatty acid => Water + Cholesterol Ester; catalysed by Sterol O-acyltransferase 2 (Soat2) in Peroxisome, Lysosomal acid lipase/cholesteryl ester hydrolase (Lipa); EC 2.3.1.26; in Lysosome
25. 7-Dehydrocholesterol => Vitamin D3; spontaneous; in Cytoplasm
26. 7-Dehydrocholesterol => 8-Dehydrocholesterol; spontaneous; in Cytoplasm
27. Lathosterol => 5a-Cholest-8-en-3b-ol; EC 5.3.3.5; in Endoplasmic Reticulum Membrane
28. 5a-Cholesta-7,24-dien-3b-ol => 7-Dehydrodesmosterol; in Cytoplasm
29. 7-Dehydrodesmosterol + NADPH <=> 7-Dehydrocholesterol + NADP; EC 1.3.1.72; in Endoplasmic Reticulum Membrane
30. 7-Dehydrodesmosterol => Desmosterol; in Cytoplasm
31. Desmosterol + NADPH <=> Cholesterol + NADP; EC 1.3.1.72; in Endoplasmic Reticulum Membrane
32. 4,4-Dimethyl-5a-cholesta-8,24-dien-3-b-ol + NADPH => 4,4-Dimethyl-5a-cholesta-8-en-3b-ol + NADP; EC 1.3.1.72; in Endoplasmic Reticulum Membrane
33. Lanosterol + NADPH <=> 24,25-Dihydrolanosterol + NADP; EC 1.3.1.72; in Endoplasmic Reticulum Membrane

## Linked pathways
Butyrate Metabolism (SMP0000073) via Acetoacetyl-CoA; Valine, Leucine, and Isoleucine Degradation (SMP0000032) via Acetyl-CoA; Bile Acid Biosynthesis (SMP0000035) via Cholesterol; Fatty Acid Metabolism (SMP0000051) via Acetyl-CoA; Tryptophan Metabolism (SMP0000063) via Acetyl-CoA; Pyruvate Metabolism (SMP0000060) via Acetyl-CoA, Acetoacetyl-CoA; Steroidogenesis (SMP0000130) via Cholesterol

## Proteins
WW domain-containing oxidoreductase (Wwox, Q91WL8); Lathosterol oxidase (Sc5d, O88822); UDP-glucuronic acid decarboxylase 1 (Uxs1, Q91XL3); Phosphomevalonate kinase (Pmvk, Q9D1G2); Lysosomal acid lipase/cholesteryl ester hydrolase (Lipa, Q9Z0M5); Hydroxymethylglutaryl-CoA synthase, mitochondrial (Hmgcs2, P54869); Sterol O-acyltransferase 2 (Soat2, O88908)

## Metabolites
(S)-2,3-Epoxysqualene; (S)-5-Diphosphomevalonic acid; 24,25-Dihydrolanosterol; 3-Hydroxy-3-methylglutaryl-CoA; 3-Keto-4-methylzymosterol; 4,4-Dimethyl-5a-cholesta-8,24-dien-3-b-ol; 4,4-Dimethyl-5a-cholesta-8-en-3b-ol; 4,4-Dimethylcholesta-8,14,24-trienol; 4a-Methylzymosterol; 4a-Methylzymosterol-4-carboxylic acid; 5a-Cholest-8-en-3b-ol; 5a-Cholesta-7,24-dien-3b-ol; 7-Dehydrocholesterol; 7-Dehydrodesmosterol; 8-Dehydrocholesterol; Acetoacetyl-CoA; Acetyl-CoA; Adenosine diphosphate; Adenosine triphosphate; Carbon dioxide; Cholesterol; Cholesterol Ester; Coenzyme A; Desmosterol; Dimethylallylpyrophosphate; Farnesyl pyrophosphate; Fatty acid; Formic acid; Geranyl-PP; Isopentenyl pyrophosphate; Lanosterol; Lathosterol; Mevalonic acid; Mevalonic acid-5P; NADP; NADPH; Oxygen; Phosphate; Pyrophosphate; Squalene; Vitamin D3; Water; Zymosterol intermediate 2

## References
PMID 16141072